Ergosterol biosynthesis in Lachancea lanzarotensis

Class: Steroid metabolism. Proteins placed by automatic annotation (unreviewed entries).

Sub-pathway: ergosterol from zymosterol
Step 1 of 5: sterol 24-C-methyltransferase (EC 2.1.1.41). Genes: LALA0_S20e00144g (A0A0C7NFG9)
  zymosterol + S-adenosyl-L-methionine = fecosterol + S-adenosyl-L-homocysteine + H(+) [RHEA:21128]

Not placed at a step:
Other members. Genes: LALA0_S02e07976g (A0A0C7MUI0)
